Organism: Marilutibacter spongiae. Proteins placed by automatic annotation (unreviewed entries).

Member: glycine hydroxymethyltransferase (EC 2.1.2.1). Genes: glyA (H4F98_00685, A0A7W3Y4M5)
  (6R)-5,10-methylene-5,6,7,8-tetrahydrofolate + glycine + H2O = (6S)-5,6,7,8-tetrahydrofolate + L-serine [RHEA:15481]
Member: methylenetetrahydrofolate reductase (NADH) (EC 1.5.1.54); methylenetetrahydrofolate reductase [NAD(P)H] (EC 1.5.1.20). Genes: metF (H4F98_06010, A0A7W3TKQ2)
  (6S)-5-methyl-5,6,7,8-tetrahydrofolate + NAD(+) = (6R)-5,10-methylene-5,6,7,8-tetrahydrofolate + NADH + H(+) [RHEA:19821]
Member: methenyltetrahydrofolate cyclohydrolase (EC 3.5.4.9); methylenetetrahydrofolate dehydrogenase (NADP(+)) (EC 1.5.1.5). Genes: folD (H4F98_07770, A0A7W3TLN5)
  (6R)-5,10-methenyltetrahydrofolate + H2O = (6R)-10-formyltetrahydrofolate + H(+) [RHEA:23700]
  (6R)-5,10-methylene-5,6,7,8-tetrahydrofolate + NADP(+) = (6R)-5,10-methenyltetrahydrofolate + NADPH [RHEA:22812]

Pathway: tetrahydrofolate interconversion (one-carbon metabolism) in Marilutibacter spongiae.
